Pathway: Homologous recombination - Chitinophaga oryzae
KEGG pathway coy03440
Organism: Chitinophaga oryzae (Prokaryotes > Bacteria > Bacteroidota > Chitinophaga)
Genes are placed on KEGG's reference pathway by orthology. The organism may not use every step.
Class: Genetic Information Processing > Replication and repair

## Genes
  recJ (HF329_29860): single-stranded-DNA-specific exonuclease RecJ [K07462; EC 3.1.-.-]
  HF329_24305: single-stranded DNA-binding protein [K03111]
  ssb (HF329_31780): single-stranded DNA-binding protein [K03111]
  recF (HF329_08055): DNA replication and repair protein RecF [K03629]
  recO (HF329_26850): DNA repair protein RecO [K03584]
  recR (HF329_24535): recombination protein RecR [K06187]
  recA (HF329_24845): recombinase RecA [K03553]
  polA (HF329_25480): DNA polymerase I [K02335; EC 2.7.7.7]
  ruvA (HF329_30065): Holliday junction branch migration protein RuvA [K03550]
  ruvB (HF329_22705): Holliday junction branch migration DNA helicase RuvB [K03551; EC 5.6.2.4]
  ruvC (HF329_22725): crossover junction endodeoxyribonuclease RuvC [K01159; EC 3.1.21.10]
  HF329_13390: putative DNA binding domain-containing protein [K03655; EC 5.6.2.4]
  recG (HF329_30240): ATP-dependent DNA helicase RecG [K03655; EC 5.6.2.4]
  recB (HF329_26265): exodeoxyribonuclease V subunit beta [K03582; EC 3.1.11.5]
  recC (HF329_26270): exodeoxyribonuclease V subunit gamma [K03583; EC 3.1.11.5]
  recD (HF329_26275): exodeoxyribonuclease V subunit alpha [K03581; EC 3.1.11.5]
  dnaE (HF329_13785): DNA polymerase III subunit alpha [K02337; EC 2.7.7.7]
  HF329_20395: DNA polymerase III subunit alpha [K02337; EC 2.7.7.7]
  HF329_27765: DNA polymerase III subunit alpha [K02337; EC 2.7.7.7]
  dnaN (HF329_26000): DNA polymerase III subunit beta [K02338; EC 2.7.7.7]
  HF329_29490: DNA polymerase III subunit gamma/tau [K02343; EC 2.7.7.7]
  holA (HF329_19030): DNA polymerase III subunit delta [K02340; EC 2.7.7.7]
  HF329_24635: hypothetical protein [K02341; EC 2.7.7.7]
  HF329_00035: 3'-5' exonuclease [K02342; EC 2.7.7.7]
  HF329_07805: GIY-YIG nuclease family protein [K02342; EC 2.7.7.7]
  priA (HF329_31555): primosomal protein N' [K04066; EC 5.6.2.4]
